IMP biosynthesis via de novo pathway in Gandjariella thermophila

Class: Purine metabolism. Proteins placed by automatic annotation (unreviewed entries).

Sub-pathway: IMP from 5-formamido-1-(5-phospho-D-ribosyl)imidazole-4-carboxamide
Step 1 of 1: IMP cyclohydrolase (EC 3.5.4.10); phosphoribosylaminoimidazolecarboxamide formyltransferase (EC 2.1.2.3). Genes: purH (GTS_08820, A0A4D4J3P5)
  IMP + H2O = 5-formamido-1-(5-phospho-D-ribosyl)imidazole-4-carboxamide [RHEA:18445]
  (6R)-10-formyltetrahydrofolate + 5-amino-1-(5-phospho-beta-D-ribosyl)imidazole-4-carboxamide = 5-formamido-1-(5-phospho-D-ribosyl)imidazole-4-carboxamide + (6S)-5,6,7,8-tetrahydrofolate [RHEA:22192]

Sub-pathway: N(1)-(5-phospho-D-ribosyl)glycinamide from 5-phospho-alpha-D-ribose 1-diphosphate
Step 1 of 2: amidophosphoribosyltransferase (EC 2.4.2.14). Genes: purF (GTS_37810, A0A4D4JBV9)
  5-phospho-beta-D-ribosylamine + L-glutamate + diphosphate = 5-phospho-alpha-D-ribose 1-diphosphate + L-glutamine + H2O [RHEA:14905]
Step 2 of 2: phosphoribosylamine--glycine ligase (EC 6.3.4.13). Genes: purD (GTS_37460, A0A4D4JDY5)
  5-phospho-beta-D-ribosylamine + glycine + ATP = N(1)-(5-phospho-beta-D-ribosyl)glycinamide + ADP + phosphate + H(+) [RHEA:17453]

Sub-pathway: N(2)-formyl-N(1)-(5-phospho-D-ribosyl)glycinamide from N(1)-(5-phospho-D-ribosyl)glycinamide (10-formyl THF route)
Step 1 of 1: phosphoribosylglycinamide formyltransferase 1 (EC 2.1.2.2). Genes: purN (GTS_08830, A0A4D4J255)
  N(1)-(5-phospho-beta-D-ribosyl)glycinamide + (6R)-10-formyltetrahydrofolate = N(2)-formyl-N(1)-(5-phospho-beta-D-ribosyl)glycinamide + (6S)-5,6,7,8-tetrahydrofolate + H(+) [RHEA:15053]

Sub-pathway: 5-amino-1-(5-phospho-D-ribosyl)imidazole from N(2)-formyl-N(1)-(5-phospho-D-ribosyl)glycinamide
Step 1 of 2: phosphoribosylformylglycinamidine synthase (EC 6.3.5.3). Genes: purL_3 (GTS_37650, A0A4D4J9Z6), purL_1 (GTS_37630, A0A4D4JAU5)
  N(2)-formyl-N(1)-(5-phospho-beta-D-ribosyl)glycinamide + L-glutamine + ATP + H2O = 2-formamido-N(1)-(5-O-phospho-beta-D-ribosyl)acetamidine + L-glutamate + ADP + phosphate + H(+) [RHEA:17129]
Step 1 of 2: phosphoribosylformylglycinamidine synthase (EC 6.3.5.3); glutaminase (EC 3.5.1.2). Genes: purL_2 (GTS_37640, A0A4D4J6D3)
  N(2)-formyl-N(1)-(5-phospho-beta-D-ribosyl)glycinamide + L-glutamine + ATP + H2O = 2-formamido-N(1)-(5-O-phospho-beta-D-ribosyl)acetamidine + L-glutamate + ADP + phosphate + H(+) [RHEA:17129]
  L-glutamine + H2O = L-glutamate + NH4(+) [RHEA:15889]
Step 2 of 2: phosphoribosylformylglycinamidine cyclo-ligase (EC 6.3.3.1). Genes: purM (GTS_37820, A0A4D4JCP9)
  2-formamido-N(1)-(5-O-phospho-beta-D-ribosyl)acetamidine + ATP = 5-amino-1-(5-phospho-beta-D-ribosyl)imidazole + ADP + phosphate + H(+) [RHEA:23032]

Sub-pathway: 5-amino-1-(5-phospho-D-ribosyl)imidazole-4-carboxylate from 5-amino-1-(5-phospho-D-ribosyl)imidazole (N5-CAIR route)
Step 1 of 2: 5-(carboxyamino)imidazole ribonucleotide synthase (EC 6.3.4.18). Genes: purK (GTS_29780, A0A4D4J3T9)
  5-amino-1-(5-phospho-beta-D-ribosyl)imidazole + hydrogencarbonate + ATP = 5-carboxyamino-1-(5-phospho-D-ribosyl)imidazole + ADP + phosphate + 2 H(+) [RHEA:19317]
Step 2 of 2: 5-(carboxyamino)imidazole ribonucleotide mutase (EC 5.4.99.18). Genes: purE (GTS_29770, A0A4D4J765)
  5-carboxyamino-1-(5-phospho-D-ribosyl)imidazole + H(+) = 5-amino-1-(5-phospho-D-ribosyl)imidazole-4-carboxylate [RHEA:13193]

Sub-pathway: 5-amino-1-(5-phospho-D-ribosyl)imidazole-4-carboxamide from 5-amino-1-(5-phospho-D-ribosyl)imidazole-4-carboxylate
Step 1 of 2: phosphoribosylaminoimidazolesuccinocarboxamide synthase (EC 6.3.2.6). Genes: purC (GTS_28480, A0A4D4J3G2)
  5-amino-1-(5-phospho-D-ribosyl)imidazole-4-carboxylate + L-aspartate + ATP = (2S)-2-[5-amino-1-(5-phospho-beta-D-ribosyl)imidazole-4-carboxamido]succinate + ADP + phosphate + 2 H(+) [RHEA:22628]
Step 2 of 2: adenylosuccinate lyase (EC 4.3.2.2). Genes: GTS_37580 (A0A4D4J5Z0)
  N(6)-(1,2-dicarboxyethyl)-AMP = fumarate + AMP [RHEA:16853]
  (2S)-2-[5-amino-1-(5-phospho-beta-D-ribosyl)imidazole-4-carboxamido]succinate = 5-amino-1-(5-phospho-beta-D-ribosyl)imidazole-4-carboxamide + fumarate [RHEA:23920]

Sub-pathway: formate from 10-formyl-5,6,7,8-tetrahydrofolate
Step 1 of 1: formyltetrahydrofolate deformylase (EC 3.5.1.10). Genes: purU (GTS_11290, A0A4D4J4N8)
  (6R)-10-formyltetrahydrofolate + H2O = (6S)-5,6,7,8-tetrahydrofolate + formate + H(+) [RHEA:19833]
